EMBL GEMs Mycoplasma cloacale ATCC 35276, a genome-scale metabolic model of Mycoplasma cloacale ATCC 35276: subsystems with one or two reactions
The model file names no subsystems; reactions are grouped by the subsystem or pathway that their identifiers have in BiGG, VMH, KEGG or MetaCyc, so a group may be only a fragment of its pathway.

Pyruvate metabolism
- Acetate + ATP <=> Acetyl phosphate + ADP in the cytosol. Acetate kinase (EC 2.7.2.15), encoded by WP_029329909.1.
- Acetyl-CoA + Phosphate <=> Acetyl phosphate + CoA in the cytosol. Phosphotransacetylase (EC 2.3.1.8), no gene assigned.

Nucleotides
- DAMP + DATP <=> 2 DADP in the cytosol. Adenylate kinase (d form), encoded by WP_029330418.1.

Ubiquinone Biosynthesis
- 2-Demethylmenaquinone 8 + S-Adenosyl-L-methionine + H+ => S-Adenosyl-L-homocysteine + Menaquinol 8 in the cytosol. S-adenosylmethione:2-demthylmenaquinone methyltransferase (menaquinone 8), no gene assigned.

Cysteine Metabolism
- Cys-Gly + H2O => L-Cysteine + Glycine in the cytosol. Alanyl aminopeptidase (cys-gly) (EC 3.4.13.18), encoded by WP_029330029.1.
- ATP + GTP + H2O + Sulfate => Adenosine 5'-phosphosulfate + GDP + Phosphate + Diphosphate in the cytosol. Sulfate adenyltransferase (EC 2.7.7.4), encoded by WP_029330109.1.

Sulfur metabolism
- Adenosine 5'-phosphosulfate + Reduced thioredoxin => AMP + 2 H+ + Sulfite + Oxidized thioredoxin in the cytosol. Adenosine 5'-phosphosulfate reductase; (EC 1.8.4.10), no gene assigned.
- 5 H+ + 3 NADPH + Sulfite => 3 H2O + Hydrogen sulfide + 3 NADP+ in the cytosol. Sulfite reductase (NADPH2) (EC 1.8.1.2), no gene assigned.

ARG transport
- Ornithine [cytosol] + L-Arginine [extracellular space] <=> L-Arginine [cytosol] + Ornithine [extracellular space]. Arginine/ornithine antiporter, no gene assigned.

Alanine and Aspartate Metabolism
- L-Aspartate + ATP + Ammonium => AMP + L-Asparagine + H+ + Diphosphate in the cytosol. Asparagine synthetase (EC 6.3.1.1), encoded by WP_029330115.1.

Aromatic Compound degradation
- ATP + CoA + 4 H+ + Benzoate => AMP + Diphosphate + Benzoyl-CoA in the cytosol. Benzoate CoA ligase (EC 6.2.1.25), no gene assigned.
- CoA + 4 H+ + O-Succinylbenzoyl-CoA <=> Succinyl-CoA + Benzoyl-CoA in the cytosol. Benzoylsuccinyl-CoA thiolase, no gene assigned.

Nitrogen metabolism
- ATP + CO2 + Ammonium <=> ADP + Carbamoyl phosphate + 2 H+ in the cytosol. Carbamate kinase (EC 2.7.2.2), encoded by WP_029330118.1.
- 3 Ubiquinol-8 [cytosol] + 2 H+ [periplasm] + Nitrite [periplasm] => 3 Ubiquinone-8 [cytosol] + 2 H2O [periplasm] + Ammonium [periplasm]. Nitrite Reductase (Ubiquinole-8, periplasm), no gene assigned.

Purine and Pyrimidine Biosynthesis
- ATP + L-Glutamine + H2O + UTP => ADP + CTP + L-Glutamate + 2 H+ + Phosphate in the cytosol. CTP synthase (glutamine) (EC 6.3.4.2), no gene assigned.
- DATP + GMP <=> DADP + GDP in the cytosol. Guanylate kinase  GMPdATP (EC 2.7.4.8), encoded by WP_029330007.1.

Pyrimidine metabolism
- DCMP + H+ + H2O <=> DUMP + Ammonium in the cytosol. DCMP deaminase (EC 3.5.4.12), no gene assigned.
- Cytosine + Alpha-D-Ribose 1-phosphate => Cytidine + Phosphate in the cytosol. Pyrimidine-nucleoside phosphorylase (cytosine) (EC 2.4.2.2), encoded by WP_029330786.1.

Folate biosynthesis
- Dihydroneopterin => Glycolaldehyde + 2 Amino 4 hydroxy 6 hydroxymethyl 7 8 dihydropteridine in the cytosol. Dihydroneopterin aldolase, no gene assigned.
- 4-Aminobenzoate + 2 Amino 4 hydroxy 6 hydroxymethyl 7 8 dihydropteridine => Dihydropteroate + H2O in the cytosol. Dihydropteroate synthase, no gene assigned.

Terpenoid backbone biosynthesis
- 2-C-methyl-D-erythritol 2,4-cyclodiphosphate + NADPH => 1-hydroxy-2-methyl-2-(E)-butenyl 4-diphosphate + H2O + NADP+ in the cytosol. 2C-methyl-D-erythritol 2,4 cyclodiphosphate dehydratase, no gene assigned.
- H+ + 1-hydroxy-2-methyl-2-(E)-butenyl 4-diphosphate + NADPH => Dimethylallyl diphosphate + H2O + NADP+ in the cytosol. 1-hydroxy-2-methyl-2-(E)-butenyl 4-diphosphate reductase (dmpp) (EC 1.17.1.2), no gene assigned.

Glycerolipid metabolism
- D-Glyceraldehyde + H2O + NAD+ => (R)-Glycerate + 2 H+ + NADH in the cytosol. D-Glyceraldehyde dehydrogenase (EC 1.2.1.3), encoded by WP_036437551.1.

Butanoate metabolism
- CO2 + H2O <=> H+ + Bicarbonate in the cytosol. HCO3 equilibration reaction (EC 4.2.1.1), spontaneous (no gene).

Citrate cycle (TCA cycle)
- Isocitrate + NAD+ <=> 2-Oxoglutarate + CO2 + NADH in the cytosol. Isocitrate dehydrogenase (NAD) (EC 1.1.1.41), no gene assigned.

NAD Metabolism
- ATP + Deamino-NAD+ + L-Glutamine + H2O => AMP + L-Glutamate + H+ + NAD+ + Diphosphate in the cytosol. Nicotinate-mononucleotide adenylyltransferase (EC 6.3.5.1), encoded by WP_029330280.1.
- Phosphate + N Ribosylnicotinamide C11H15N2O5 <=> H+ + Nicotinamide + Alpha-D-Ribose 1-phosphate in the cytosol. Purine nucleoside phosphorylase (EC 2.4.2.1), encoded by WP_029330784.1.

Biomass and maintenance functions
- ATP + H2O => ADP + H+ + Phosphate in the cytosol. Nucleoside-triphosphatase (ATP) (EC 3.6.4.9), encoded by WP_029330011.1 or WP_029330477.1 or WP_029330562.1.
- ATP + H2O => ADP + H+ + Phosphate in the cytosol. ATP maintenance requirement (EC 3.6.1.15, 3.6.1.3, 3.6.1.5), spontaneous (no gene).

Amino Acid Metabolism
- Glyceraldehyde 3-phosphate + L-Glutamine + Alpha-D-Ribose 5-phosphate => L-Glutamate + H+ + 3 H2O + Phosphate + Pyridoxal 5'-phosphate in the cytosol. Pyridoxal-5-phosphate synthase, no gene assigned.

Anaplerotic Reactions
- H2O + Diphosphate => H+ + 2 Phosphate in the cytosol. Inorganic diphosphatase (EC 3.6.1.1), encoded by WP_029330275.1.
- H2O + Inorganic triphosphate => H+ + Phosphate + Diphosphate in the cytosol. Inorganic triphosphatase (EC 3.6.1.25), no gene assigned.

Histidine metabolism
- ATP + Alpha-D-Ribose 5-phosphate <=> AMP + H+ + 5-Phospho-alpha-D-ribose 1-diphosphate in the cytosol. Phosphoribosylpyrophosphate synthetase (EC 2.7.6.1), encoded by WP_029330179.1.

Oxidoreduction of electron transfer metabolites
- H+ + NADPH + Succinyl-CoA <=> CoA + NADP+ + Succinic semialdehyde in the cytosol. Succinyl-coA reductase (NADPH) (EC 1.2.1.76), no gene assigned.

Citric Acid Cycle
- ATP + CoA + Succinate <=> ADP + Phosphate + Succinyl-CoA in the cytosol. Succinyl-CoA synthetase (ADP-forming) (EC 6.2.1.5), no gene assigned.

Glycine, serine, alanine, and threonine metabolism
- L-Allo-threonine => Acetaldehyde + Glycine in the cytosol. L-allo-Threonine Aldolase (EC 4.1.2.5), encoded by WP_029330614.1.
- L-Threonine => Acetaldehyde + Glycine in the cytosol. Threonine aldolase (EC 4.1.2.5), encoded by WP_029330614.1.

Tyrosine, Tryptophan, and Phenylalanine Metabolism
- H2O + L-Tryptophan <=> Indole + Ammonium + Pyruvate in the cytosol. Tryptophanase (L-tryptophan) (EC 4.1.99.1), no gene assigned.